MapMan bin: Phytohormone action > jasmonic acid > biosynthesis
Species: Glycine max
Database: MapMan bin assignment (MapMan store resource 533)
Identifier: 11.7.1
Parent bin: Phytohormone action > jasmonic acid
Child terms with annotated genes: Phytohormone action > jasmonic acid > biosynthesis > phospholipase A (DAD1) (3); Phytohormone action > jasmonic acid > biosynthesis > 13-lipoxygenase (LOX) (13); Phytohormone action > jasmonic acid > biosynthesis > allene oxidase synthase (AOS) (5); Phytohormone action > jasmonic acid > biosynthesis > allene oxidase cyclase (AOC) (6); Phytohormone action > jasmonic acid > biosynthesis > oxophytodienoate export protein (JASSY) (2); Phytohormone action > jasmonic acid > biosynthesis > oxophytodienoate reductase (OPR3) (4); Phytohormone action > jasmonic acid > biosynthesis > OPC-8:CoA synthetase (ACS) (1); Phytohormone action > jasmonic acid > biosynthesis > OPC-8:CoA oxidase (ACX1) (5); Phytohormone action > jasmonic acid > biosynthesis > acyl-CoA thioesterase (ACH) (6)

Phytohormone action > jasmonic acid > biosynthesis > phospholipase A (DAD1) (3):
LOC106798329 LOC100800549 LOC100817820

Phytohormone action > jasmonic acid > biosynthesis > 13-lipoxygenase (LOX) (13):
- LOC100782277 (linoleate 13S-lipoxygenase 2-1, chloroplastic)
- LOC100786646 (linoleate 13S-lipoxygenase 2-1, chloroplastic)
- LOC100787202 (linoleate 13S-lipoxygenase 2-1, chloroplastic)
- LOC100791000 (linoleate 13S-lipoxygenase 3-1, chloroplastic)
- LOC100793614 (linoleate 13S-lipoxygenase 3-1, chloroplastic)
- LOC100794837 (linoleate 13S-lipoxygenase 2-1, chloroplastic)
- LOC100795276 (linoleate 13S-lipoxygenase 2-1, chloroplastic)
- LOC100797626 (linoleate 13S-lipoxygenase 2-1, chloroplastic)
- LOC100800065 (linoleate 13S-lipoxygenase 3-1, chloroplastic)
- LOC100809699 (linoleate 13S-lipoxygenase 2-1, chloroplastic)
- LOC100811820 (linoleate 13S-lipoxygenase 3-1, chloroplastic)
- LOC100814410 (lipoxygenase 6, chloroplastic)
- LOC106794093 (linoleate 13S-lipoxygenase 2-1, chloroplastic)

Phytohormone action > jasmonic acid > biosynthesis > allene oxidase synthase (AOS) (5):
- LOC100810890 (9-divinyl ether synthase-like)
- AOS1 (allene oxide synthase)
- CYP74A1 (allene oxide synthase, chloroplastic-like)
- LOC100807192 (allene oxide synthase 1, chloroplastic)
- AOS2 (allene oxide synthase)

Phytohormone action > jasmonic acid > biosynthesis > allene oxidase cyclase (AOC) (6):
AOC1, AOC3, AOC4, AOC5, AOC6, LOC100800036

Phytohormone action > jasmonic acid > biosynthesis > oxophytodienoate export protein (JASSY) (2):
- LOC100781672 (uncharacterized LOC100781672)
- LOC100808684 (uncharacterized LOC100808684)

Phytohormone action > jasmonic acid > biosynthesis > oxophytodienoate reductase (OPR3) (4):
- LOC100796226 (putative 12-oxophytodienoate reductase)
- LOC100796758 (12-oxophytodienoate reductase 3)
- LOC100801998 (12-oxophytodienoate reductase 3)
- LOC100803581 (12-oxophytodienoate reductase 3)

Phytohormone action > jasmonic acid > biosynthesis > OPC-8:CoA synthetase (ACS) (1):
LOC100811344

Phytohormone action > jasmonic acid > biosynthesis > OPC-8:CoA oxidase (ACX1) (5):
- glyma.14g125300
- ACX1;2 (acyl-CoA oxidase)
- ACX1;1 (acyl-CoA oxidase)
- glyma.17g144000
- LOC100810829 (peroxisomal acyl-coenzyme A oxidase 1)

Phytohormone action > jasmonic acid > biosynthesis > acyl-CoA thioesterase (ACH) (6):
glyma.18g232200, LOC100797680, LOC100805018, glyma.18g232300, LOC100803260, LOC100813197
